Organism: Setaria italica
Source: MapMan bin assignment (PLAZA 5.0)

Glutamyl-tRNA synthetase (1):
Seita.1G109600

Glutamyl-tRNA reductase (1):
Seita.9G201900

Glutamyl-tRNA reductase regulation (3):
Seita.1G213400, Seita.5G184500, Seita.6G094800

Glutamate-1-semialdehyde-2,1-aminomutase (1):
Seita.3G195200

MapMan bin: Coenzyme metabolism > tetrapyrrol biosynthesis > 5-aminolevulinic acid formation
Identifier: 7.12.1
Parent bin: Coenzyme metabolism > tetrapyrrol biosynthesis
Child terms with annotated genes: Coenzyme metabolism > tetrapyrrol biosynthesis > 5-aminolevulinic acid formation > glutamyl-tRNA synthetase (GluRS) (1); Coenzyme metabolism > tetrapyrrol biosynthesis > 5-aminolevulinic acid formation > glutamyl-tRNA reductase (1); Coenzyme metabolism > tetrapyrrol biosynthesis > 5-aminolevulinic acid formation > glutamyl-tRNA reductase regulation (3); Coenzyme metabolism > tetrapyrrol biosynthesis > 5-aminolevulinic acid formation > glutamate-1-semialdehyde-2,1-aminomutase (1)
